Pyruvate fermentation to lactate in Hirondellea gigas

Class: Fermentation. Proteins placed by automatic annotation (unreviewed entries).

Sub-pathway: (S)-lactate from pyruvate
Step 1 of 1: L-lactate dehydrogenase (EC 1.1.1.27). Genes: A0A2P2HWH9, A0A2P2HWI8, A0A2P2I5K1, A0A6A7FYQ7
  (S)-lactate + NAD(+) = pyruvate + NADH + H(+) [RHEA:23444]
